# Photosynthesis > calvin cycle > ribulose-1,5-bisphosphat carboxylase/oxygenase (RuBisCo) activity > RuBisCo assembly > assembly factor (RAF2)

Organism: Triticum aestivum
Source: MapMan bin assignment (PLAZA 5.0)

Genes assigned to this bin (2):
- LOC123093987 (probable pterin-4-alpha-carbinolamine dehydratase, chloroplastic)
- LOC123106148 (probable pterin-4-alpha-carbinolamine dehydratase, chloroplastic)

Identifier: 1.2.1.2.6
Parent bin: Photosynthesis > calvin cycle > ribulose-1,5-bisphosphat carboxylase/oxygenase (RuBisCo) activity > RuBisCo assembly
